ADP-L-glycero-beta-D-manno-heptose biosynthesis in Granulicella tundricola MP5ACTX9

Class: Nucleotide-sugar biosynthesis. Proteins placed by automatic annotation (unreviewed entries).

Sub-pathway: ADP-L-glycero-beta-D-manno-heptose from D-glycero-beta-D-manno-heptose 7-phosphate
Step 3 of 4: D-glycero-beta-D-manno-heptose 1-phosphate adenylyltransferase (EC 2.7.7.70); D-glycero-beta-D-manno-heptose-7-phosphate kinase (EC 2.7.1.167). Genes: hldE (AciX9_2055, E8X1E6)
  D-glycero-beta-D-manno-heptose 1-phosphate + ATP + H(+) = ADP-D-glycero-beta-D-manno-heptose + diphosphate [RHEA:27465]
  D-glycero-beta-D-manno-heptose 7-phosphate + ATP = D-glycero-beta-D-manno-heptose 1,7-bisphosphate + ADP + H(+) [RHEA:27473]
